# Phenylalanine, tyrosine and tryptophan biosynthesis - Weissella tructae WS08
KEGG pathway wce00400
Organism: Weissella tructae WS08 (Prokaryotes > Bacteria > Bacilli > Weissella)
Derived from the reference map by orthology, which does not show that the pathway is active here.
Only part of this genome's gene assignments is listed here.
Class: Metabolism > Amino acid metabolism

Shikimate pathway, phosphoenolpyruvate + erythrose-4P => chorismate (module M00022, partly present)
1. Phosphoenolpyruvate + D-Erythrose 4-phosphate => 2-Dehydro-3-deoxy-D-arabino-heptonate 7-phosphate. Phosphoenolpyruvate + D-Erythrose 4-phosphate + H2O <=> 2-Dehydro-3-deoxy-D-arabino-heptonate 7-phosphate + Orthophosphate (R01826, EC 2.5.1.54). Catalysed by 3-deoxy-7-phosphoheptulonate synthase: WS08_0831.
2. 2-Dehydro-3-deoxy-D-arabino-heptonate 7-phosphate => 3-Dehydroquinate. 2-Dehydro-3-deoxy-D-arabino-heptonate 7-phosphate <=> 3-Dehydroquinate + Orthophosphate (R03083, EC 4.2.3.4). Catalysed by 3-dehydroquinate synthase: WS08_0830.
3. 3-Dehydroquinate <=> 3-Dehydroshikimate. 3-Dehydroquinate <=> 3-Dehydroshikimate + H2O (R03084, EC 4.2.1.10). Catalysed by 3-dehydroquinate dehydratase I: WS08_0826.
4. 3-Dehydroshikimate <=> Shikimate. Reaction R02413.
5. Shikimate => Shikimate 3-phosphate. ATP + Shikimate <=> ADP + Shikimate 3-phosphate (R02412, EC 2.7.1.71). Catalysed by shikimate kinase: WS08_0827.
6. Shikimate 3-phosphate <=> 5-O-(1-Carboxyvinyl)-3-phosphoshikimate. Phosphoenolpyruvate + Shikimate 3-phosphate <=> Orthophosphate + 5-O-(1-Carboxyvinyl)-3-phosphoshikimate (R03460, EC 2.5.1.19). Catalysed by 3-phosphoshikimate 1-carboxyvinyltransferase: WS08_0828.
7. 5-O-(1-Carboxyvinyl)-3-phosphoshikimate => Chorismate. 5-O-(1-Carboxyvinyl)-3-phosphoshikimate <=> Chorismate + Orthophosphate (R01714, EC 4.2.3.5). Catalysed by chorismate synthase: WS08_0829.
